One subsystem of EMBL GEMs Streptococcus himalayensis HTS2, a genome-scale metabolic model of Streptococcus himalayensis HTS2: 3 reactions.
The model file names no subsystems; reactions are grouped by the subsystem or pathway that their identifiers have in BiGG, VMH, KEGG or MetaCyc, so a group may be only a fragment of its pathway.

- Glycine betaine + L-Homocysteine => L-Methionine + N,N-Dimethylglycine in the cytosol. Betaine-homocysteine S-methyltransferase (EC 2.1.1.5), no gene assigned.
- FAD + H2O + N,N-Dimethylglycine <=> FADH2 + Formaldehyde + Sarcosine in the cytosol. DMGDH, no gene assigned.
- Hydrogen sulfide + L-Serine => L-Cysteine + H2O in the cytosol. L-cysteine (EC 4.2.1.22), no gene assigned.

Subsystem: Glycine, serine and threonine metabolism